A KEGG organism pathway
Organism: Spiribacter salinus (Prokaryotes > Bacteria > other Gammaproteobacteria > Spiribacter)
Derived from the reference map by orthology, which does not show that the pathway is active here.

Reaction sequence 1
1. D-Fructose 6-phosphate <=> D-Mannose 6-phosphate. D-Mannose 6-phosphate <=> D-Fructose 6-phosphate (R00772, EC 5.3.1.8). Catalysed by mannose-1-phosphate guanylyltransferase / mannose-6-phosphate isomerase: SPISAL_07295.
2. D-Mannose 6-phosphate <=> D-Mannose 1-phosphate (R01818, EC 5.4.2.8). Catalysed by phosphomannomutase: SPISAL_08135; phosphomannomutase / phosphoglucomutase: SPISAL_01050.
3. D-Mannose 1-phosphate => GDP-mannose. GTP + D-Mannose 1-phosphate <=> Diphosphate + GDP-mannose (R00885, EC 2.7.7.13). Catalysed by mannose-1-phosphate guanylyltransferase / mannose-6-phosphate isomerase: SPISAL_07295.

Further reactions
D-Fructose 6-phosphate => D-Fructose 1,6-bisphosphate. ATP + D-Fructose 6-phosphate <=> ADP + D-Fructose 1,6-bisphosphate (R00756, EC 2.7.1.11). Catalysed by ATP-dependent phosphofructokinase / diphosphate-dependent phosphofructokinase: SPISAL_07775.
D-Fructose 6-phosphate <=> D-Fructose 1,6-bisphosphate. Diphosphate + D-Fructose 6-phosphate <=> Orthophosphate + D-Fructose 1,6-bisphosphate (R00764, EC 2.7.1.90). Catalysed by ATP-dependent phosphofructokinase / diphosphate-dependent phosphofructokinase: SPISAL_07775.
D-Fructose 1,6-bisphosphate <=> D-Glyceraldehyde 3-phosphate. D-Fructose 1,6-bisphosphate <=> Glycerone phosphate + D-Glyceraldehyde 3-phosphate (R01068, EC 4.1.2.13). Catalysed by fructose-bisphosphate aldolase, class I: SPISAL_03995.
D-Glyceraldehyde 3-phosphate <=> Glycerone phosphate (R01015, EC 5.3.1.1). Catalysed by triosephosphate isomerase (TIM): SPISAL_03085.
D-Fructose 1-phosphate <=> Glycerone phosphate + D-Glyceraldehyde (R02568, EC 4.1.2.13). Catalysed by fructose-bisphosphate aldolase, class I: SPISAL_03995.
D-Mannose => D-Mannose 6-phosphate. Protein N(pi)-phospho-L-histidine + D-Mannose <=> Protein histidine + D-Mannose 6-phosphate (R02630, EC 2.7.1.191). Catalysed by mannose PTS system EIIA component: SPISAL_07020.

The pathway described above: Fructose and mannose metabolism - Spiribacter salinus
KEGG pathway ssal00051
Class: Metabolism > Carbohydrate metabolism

Modules complete in this genome
GDP-Man biosynthesis, Fru-6P => GDP-Man (M01000)
